Methane metabolism - Prevotella fusca
KEGG pathway pfus00680
Organism: Prevotella fusca (Prokaryotes > Bacteria > Bacteroidota > Prevotella)
Derived from the reference map by orthology, which does not show that the pathway is active here.
Class: Metabolism > Energy metabolism

Serine biosynthesis, glycerate-3P => serine (module M00020, complete in this genome)
1) 3-Phospho-D-glycerate => 3-Phosphonooxypyruvate. 3-Phospho-D-glycerate + NAD+ <=> 3-Phosphonooxypyruvate + NADH + H+ (R01513, EC 1.1.1.95). Catalysed by D-3-phosphoglycerate dehydrogenase / 2-oxoglutarate reductase: ADJ77_10140.
2) 3-Phosphonooxypyruvate => O-Phospho-L-serine. O-Phospho-L-serine + 2-Oxoglutarate <=> 3-Phosphonooxypyruvate + L-Glutamate (R04173, EC 2.6.1.52). Catalysed by phosphoserine aminotransferase: ADJ77_10145.
3) O-Phospho-L-serine => L-Serine. O-Phospho-L-serine + H2O <=> L-Serine + Orthophosphate (R00582, EC 3.1.3.3). Catalysed by phosphoserine phosphatase: ADJ77_03430.

Formaldehyde assimilation, ribulose monophosphate pathway (module M00345, partly present)
1) D-Ribulose 5-phosphate + Formaldehyde => D-arabino-Hex-3-ulose 6-phosphate. Reaction R05338. No gene is listed for this step.
2) D-arabino-Hex-3-ulose 6-phosphate => D-Fructose 6-phosphate. Reaction R05339. No gene is listed for this step.
3) D-Fructose 6-phosphate => D-Fructose 1,6-bisphosphate. ATP + D-Fructose 6-phosphate <=> ADP + D-Fructose 1,6-bisphosphate (R00756, EC 2.7.1.11). Catalysed by 6-phosphofructokinase 1: ADJ77_11135.
4) D-Fructose 1,6-bisphosphate <=> D-Glyceraldehyde 3-phosphate. D-Fructose 1,6-bisphosphate <=> Glycerone phosphate + D-Glyceraldehyde 3-phosphate (R01068, EC 4.1.2.13). Catalysed by fructose-bisphosphate aldolase, class II: ADJ77_04515.

Further reactions
* Glycine => L-Serine. 5,10-Methylenetetrahydrofolate + Glycine + H2O <=> Tetrahydrofolate + L-Serine (R00945, EC 2.1.2.1). Catalysed by glycine hydroxymethyltransferase: glyA (ADJ77_02575).
* Hydroxypyruvate => D-Glycerate. D-Glycerate + NAD+ <=> Hydroxypyruvate + NADH + H+ (R01388, EC 1.1.1.29). Catalysed by glycerate dehydrogenase: ADJ77_11945.
* 2-Phospho-D-glycerate <=> Phosphoenolpyruvate. 2-Phospho-D-glycerate <=> Phosphoenolpyruvate + H2O (R00658, EC 4.2.1.11). Catalysed by enolase 1/2/3: eno (ADJ77_02610).
* Oxaloacetate => (S)-Malate. (S)-Malate + NAD+ <=> Oxaloacetate + NADH + H+ (R00342, EC 1.1.1.37). Catalysed by malate dehydrogenase: ADJ77_04960.
* Acetate <=> Acetyl phosphate. ATP + Acetate <=> ADP + Acetyl phosphate (R00315, EC 2.7.2.1). Catalysed by acetate kinase: ADJ77_00240.
* Acetyl phosphate <=> Acetyl-CoA. Acetyl-CoA + Orthophosphate <=> CoA + Acetyl phosphate (R00230, EC 2.3.1.8). Catalysed by phosphate acetyltransferase: ADJ77_00245.
* Acetate <=> Acetyl-CoA. ATP + Acetate + CoA <=> AMP + Diphosphate + Acetyl-CoA (R00235, EC 6.2.1.1). Catalysed by acetyl-CoA synthetase: ADJ77_00315.
* (2R)-3-Sulfolactate => 3-Sulfopyruvate. (2R)-3-Sulfolactate + NAD+ <=> 3-Sulfopyruvate + NADH + H+ (R07136, EC 1.1.1.37). Catalysed by malate dehydrogenase: ADJ77_04960.
* D-Fructose 1,6-bisphosphate => D-Fructose 6-phosphate. D-Fructose 1,6-bisphosphate + H2O <=> D-Fructose 6-phosphate + Orthophosphate (R00762, EC 3.1.3.11). Catalysed by fructose-1,6-bisphosphatase III: ADJ77_12910.
* L-Serine => 5,10-Methylenetetrahydromethanopterin. L-Serine + 5,6,7,8-Tetrahydromethanopterin <=> 5,10-Methylenetetrahydromethanopterin + Glycine + H2O (R09099, EC 2.1.2.1). Catalysed by glycine hydroxymethyltransferase: glyA.
* 2-Phospho-D-glycerate <=> 3-Phospho-D-glycerate (R01518, EC 5.4.2.12). Catalysed by 2,3-bisphosphoglycerate-independent phosphoglycerate mutase: ADJ77_05420.

Modules complete in this genome
* Serine biosynthesis, glycerate-3P => serine (M00020)
